Pbr007829.1 targets
Pyrus bretschneideri, PlantRegMap

Method: promoter motif matches that lie in conserved elements or pass the FunTFBS conservation filter

Targets with a functional binding site (FunTFBS) (2):
Pbr034586.1, Pbr038976.1

Targets with a motif in a conserved element (13):
Pbr001032.1, Pbr001380.1, Pbr001926.1, Pbr007840.1, Pbr008163.2, Pbr010772.1, Pbr012127.1, Pbr013358.1, Pbr026916.1, Pbr029884.1, Pbr036341.1, Pbr037010.1, Pbr038244.1
